One subsystem of AGORA2 Lactobacillus animalis ERR2221280, a genome-scale metabolic model of Lactobacillus animalis ERR2221280, version 2.01: 13 reactions and 11 genes.
Reactions are grouped by the subsystem they have in other AGORA2 strains.

1. cysteine synthase (Thiosulfate), EC 2.5.1.47
   O-Acetyl-L-serine + Reduced thioredoxin + thiosulfate(2-) <=> Acetate + L-cysteine + H+ + Sulfite + Oxidized thioredoxin  (cytoplasm)
   Genes: ERR2221280.contigs.RAST.CDS.836

2. Cysteine Desulfhydrase, EC 4.4.1.1
   L-cysteine + H2O => Hydrogen sulfide + Ammonium + Pyruvate  (cytoplasm)
   Genes: ERR2221280.contigs.RAST.CDS.1280

3. cysteine synthase, EC 2.5.1.47
   O-Acetyl-L-serine + Hydrogen sulfide => Acetate + L-cysteine + H+  (cytoplasm)
   Genes: ERR2221280.contigs.RAST.CDS.836

4. L-methionine-S-oxide reductase, reversible, EC 1.8.4.13, 1.8.4.14
   L-Methionine Sulfoxide + Reduced thioredoxin <=> H2O + L-methionine + Oxidized thioredoxin  (cytoplasm)
   Genes: ERR2221280.contigs.RAST.CDS.1815

5. Methionine Adenosyltransferase, EC 2.5.1.6
   ATP + H2O + L-methionine => S-Adenosyl-L-methionine + phosphate + Diphosphate  (cytoplasm)
   Genes: ERR2221280.contigs.RAST.CDS.1

6. homocysteine S-methyltransferase, EC 2.1.1.10
   S-Adenosyl-L-methionine + L-homocysteine => S-Adenosyl-L-homocysteine + H+ + L-methionine  (cytoplasm)
   Genes: ERR2221280.contigs.RAST.CDS.1290

7. S-adenosylhomocysteine nucleosidase reversible, EC 3.2.2.9
   S-Adenosyl-L-homocysteine + H2O <=> Adenine + S-Ribosyl-L-homocysteine  (cytoplasm)
   Genes: ERR2221280.contigs.RAST.CDS.559 and ERR2221280.contigs.RAST.CDS.559

8. S-ribosylhomocysteine cleavage enzyme, EC 4.4.1.21
   S-Ribosyl-L-homocysteine => 4,5-dihydroxy-2,3-pentanedione + L-homocysteine  (cytoplasm)
   Genes: ERR2221280.contigs.RAST.CDS.1663

9. Cystathionine Beta-Synthase, EC 4.2.1.22
   L-homocysteine + L-serine => L-cystathionine + H2O  (cytoplasm)
   Genes: ERR2221280.contigs.RAST.CDS.1281

10. Cystathionine G-Lyase, EC 4.4.1.1
   L-cystathionine + H2O => 2-Oxobutanoate + L-cysteine + Ammonium  (cytoplasm)
   Genes: ERR2221280.contigs.RAST.CDS.1280

11. Homocysteine Methyltransferase, EC 2.1.1.10
   L-homocysteine + S-Methyl-L-methionine => H+ + 2 L-methionine  (cytoplasm)
   Genes: ERR2221280.contigs.RAST.CDS.1290

12. homoserine O-succinyltransferase, EC 2.3.1.46
   L-homoserine + Succinyl-CoA => CoA + O-Succinyl-L-homoserine  (cytoplasm)
   Genes: ERR2221280.contigs.RAST.CDS.835

13. L-Serine Ammonia-Lyase Ec:4.3.1.17
   L-serine => Ammonium + Pyruvate  (cytoplasm)
   Genes: ERR2221280.contigs.RAST.CDS.1661 and ERR2221280.contigs.RAST.CDS.1662

Genes: ERR2221280.contigs.RAST.CDS.559, ERR2221280.contigs.RAST.CDS.1280, ERR2221280.contigs.RAST.CDS.836, ERR2221280.contigs.RAST.CDS.1281, ERR2221280.contigs.RAST.CDS.1290, ERR2221280.contigs.RAST.CDS.835, ERR2221280.contigs.RAST.CDS.1, ERR2221280.contigs.RAST.CDS.1815, ERR2221280.contigs.RAST.CDS.1663, ERR2221280.contigs.RAST.CDS.1661, ERR2221280.contigs.RAST.CDS.1662

Subsystem: Methionine and cysteine metabolism